Pathway: Inositol phosphate metabolism - Bacteroides nordii
KEGG pathway bno00562
Organism: Bacteroides nordii (Prokaryotes > Bacteria > Bacteroidota > Bacteroides)
Derived from the reference map by orthology, which does not show that the pathway is active here.
Class: Metabolism > Carbohydrate metabolism

Reactions:
1D-myo-Inositol 3-phosphate => myo-Inositol. 1D-myo-Inositol 3-phosphate + H2O <=> myo-Inositol + Orthophosphate (R01187, EC 3.1.3.25). Catalysed by myo-inositol-1(or 4)-monophosphatase: K8P02_16840.
Inositol 1-phosphate => myo-Inositol. Inositol 1-phosphate + H2O <=> myo-Inositol + Orthophosphate (R01185, EC 3.1.3.25). Catalysed by myo-inositol-1(or 4)-monophosphatase: K8P02_16840.
Glycerone phosphate => D-Glyceraldehyde 3-phosphate. D-Glyceraldehyde 3-phosphate <=> Glycerone phosphate (R01015, EC 5.3.1.1). Catalysed by triosephosphate isomerase (TIM): tpiA (K8P02_14010).
1D-myo-Inositol 3-phosphate => 1-Phosphatidyl-1D-myo-inositol 3-phosphate. 1D-myo-Inositol 3-phosphate + CDP-diacylglycerol <=> 1-Phosphatidyl-1D-myo-inositol 3-phosphate + CMP (R13328, EC 2.7.8.-). Catalysed by phosphatidylinositol phosphate synthase: K8P02_11180.
myo-Inositol 4-phosphate => myo-Inositol. myo-Inositol 4-phosphate + H2O <=> myo-Inositol + Orthophosphate (R01186, EC 3.1.3.25). Catalysed by myo-inositol-1(or 4)-monophosphatase: K8P02_16840.
D-Glucose 6-phosphate <=> 1D-myo-Inositol 3-phosphate (R07324, EC 5.5.1.4). Catalysed by myo-inositol-1-phosphate synthase: K8P02_11195.
